# Solute transport > carrier-mediated transport > CDF superfamily > CaCA family > cation:calcium cation exchanger (CCX)

Organism: Glycine max
Source: MapMan bin assignment (PLAZA 5.0)

Genes assigned to this bin (9):
- LOC100796101 (cation/calcium exchanger 4-like)
- LOC100801583 (cation/calcium exchanger 4)
- LOC100775437 (cation/calcium exchanger 5)
- LOC100813848 (cation/calcium exchanger 2)
- Glyma.04G210900
- LOC100819204 (cation/calcium exchanger 1)
- LOC100818583 (cation/calcium exchanger 1)
- LOC100811635 (cation/calcium exchanger 1)
- LOC100787016 (cation/calcium exchanger 2)

Identifier: 24.2.9.1.2
Parent bin: Solute transport > carrier-mediated transport > CDF superfamily > CaCA family
